Molybdopterin biosynthesis in Mycolicibacterium holsaticum

Class: Cofactor biosynthesis. Proteins placed by automatic annotation (unreviewed entries).

Member: molybdopterin molybdotransferase (EC 2.10.1.1). Genes: BHQ17_16950 (A0A1E3RN49), BHQ17_13185 (A0A1E3RUA3)
  adenylyl-molybdopterin + molybdate = Mo-molybdopterin + AMP + H(+) [RHEA:35047]
Member: cyclic pyranopterin monophosphate synthase (EC 4.6.1.17). Genes: BHQ17_27100 (A0A1E3R3W2)
  (8S)-3',8-cyclo-7,8-dihydroguanosine 5'-triphosphate = cyclic pyranopterin phosphate + diphosphate [RHEA:49580]
Other members. Genes: BHQ17_27080 (A0A1E3R3K0)
